# Butanoate metabolism - Sediminicoccus rosea
KEGG pathway srf00650
Organism: Sediminicoccus rosea (Prokaryotes > Bacteria > Alphaproteobacteria > Sediminicoccus)
The steps and any description are KEGG's general ones. This genome's genes are matched to them by orthology.
Class: Metabolism > Carbohydrate metabolism

[GABA (gamma-Aminobutyrate) shunt (module M00027, partly present)]
Step 1: L-Glutamate => 4-Aminobutanoate. Reaction R00261. No gene is listed for this step.
Step 2: 4-Aminobutanoate <=> Succinate semialdehyde. 4-Aminobutanoate + Pyruvate <=> Succinate semialdehyde + L-Alanine (R10178, EC 2.6.1.96). Catalysed by 4-aminobutyrate---pyruvate transaminase: LHU95_07355, LHU95_09880.
Step 3: Succinate semialdehyde => Succinate. Succinate semialdehyde + NAD+ + H2O <=> Succinate + NADH + H+ (R00713, EC 1.2.1.16). Catalysed by succinate-semialdehyde dehydrogenase / glutarate-semialdehyde dehydrogenase: LHU95_06890. Alternatively: Succinate semialdehyde + NADP+ + H2O <=> Succinate + NADPH + H+ (R00714, EC 1.2.1.16, 1.2.1.79). Catalysed by succinate-semialdehyde dehydrogenase / glutarate-semialdehyde dehydrogenase: LHU95_06890.

[Ketone body biosynthesis, acetyl-CoA => acetoacetate/3-hydroxybutyrate/acetone (module M00088, partly present)]
Step 1: Acetyl-CoA <=> Acetoacetyl-CoA. 2 Acetyl-CoA <=> CoA + Acetoacetyl-CoA (R00238, EC 2.3.1.9). Catalysed by acetyl-CoA C-acetyltransferase: LHU95_10165, LHU95_14435, LHU95_21685.
Step 2: Acetoacetyl-CoA + Acetyl-CoA => (S)-3-Hydroxy-3-methylglutaryl-CoA. Reaction R01978. No gene is listed for this step.
Step 3: (S)-3-Hydroxy-3-methylglutaryl-CoA => Acetoacetate + Acetyl-CoA. (S)-3-Hydroxy-3-methylglutaryl-CoA <=> Acetyl-CoA + Acetoacetate (R01360, EC 4.1.3.4). Catalysed by hydroxymethylglutaryl-CoA lyase: LHU95_02375, LHU95_10465.
Step 4: Acetoacetate <=> (R)-3-Hydroxybutanoate. (R)-3-Hydroxybutanoate + NAD+ <=> Acetoacetate + NADH + H+ (R01361, EC 1.1.1.30). Catalysed by 3-hydroxybutyrate dehydrogenase: LHU95_09475, LHU95_13115.
Step 5: From the product of step 3: Acetoacetate => Acetone. Reaction R01366. No gene is listed for this step.

[Further reactions]
  Acetoacetate <=> Acetoacetyl-CoA. Succinyl-CoA + Acetoacetate <=> Succinate + Acetoacetyl-CoA (R00410, EC 2.8.3.5). Catalysed by 3-oxoacid CoA-transferase subunit A: LHU95_04605; 3-oxoacid CoA-transferase subunit B: LHU95_04610.
  Succinate <=> Fumarate. Quinone + Succinate <=> Hydroquinone + Fumarate (R02164, EC 1.3.5.1). Catalysed by succinate dehydrogenase flavoprotein subunit: sdhA (LHU95_04090); succinate dehydrogenase iron-sulfur subunit: LHU95_04095; succinate dehydrogenase cytochrome b subunit: sdhC (LHU95_04080); succinate dehydrogenase membrane anchor subunit: sdhD (LHU95_04085); succinate dehydrogenase flavoprotein subunit: LHU95_07410; succinate dehydrogenase iron-sulfur subunit: LHU95_07440; succinate dehydrogenase subunit C: LHU95_07435; succinate dehydrogenase subunit D: sdhC (LHU95_07430).
  (R)-Malate <=> Pyruvate. (R)-Malate + NAD+ <=> Pyruvate + CO2 + NADH + H+ (R00215, EC 1.1.1.83). Catalysed by tartrate dehydrogenase/decarboxylase / D-malate dehydrogenase: LHU95_10920, LHU95_19705.
  Pyruvate => (S)-2-Acetolactate. (S)-2-Acetolactate + CO2 <=> 2 Pyruvate (R00226, EC 2.2.1.6). Catalysed by acetolactate synthase I/II/III large subunit: LHU95_06570, LHU95_07205, LHU95_07300, LHU95_09955, LHU95_15625, LHU95_21665; acetolactate synthase I/III small subunit: ilvN (LHU95_15620).
  Crotonoyl-CoA <=> (S)-3-Hydroxybutanoyl-CoA. (S)-3-Hydroxybutanoyl-CoA <=> Crotonoyl-CoA + H2O (R03026, EC 4.2.1.17). Catalysed by enoyl-CoA hydratase: LHU95_18385.
  (S)-3-Hydroxybutanoyl-CoA <=> Acetoacetyl-CoA. (S)-3-Hydroxybutanoyl-CoA + NAD+ <=> Acetoacetyl-CoA + NADH + H+ (R01975, EC 1.1.1.35). Catalysed by 3-hydroxyacyl-CoA dehydrogenase: LHU95_02870.
  (S)-3-Hydroxybutanoyl-CoA <=> Acetoacetyl-CoA. (S)-3-Hydroxybutanoyl-CoA + NADP+ <=> Acetoacetyl-CoA + NADPH + H+ (R01976, EC 1.1.1.157). Catalysed by 3-hydroxybutyryl-CoA dehydrogenase: LHU95_10780, LHU95_14685, LHU95_22400.
  (R)-3-Hydroxybutanoyl-CoA <=> Acetoacetyl-CoA. (R)-3-Hydroxybutanoyl-CoA + NADP+ <=> Acetoacetyl-CoA + NADPH + H+ (R01977, EC 1.1.1.36). Catalysed by acetoacetyl-CoA reductase: phbB (LHU95_22760).
  (R)-3-Hydroxybutanoyl-CoA <=> Crotonoyl-CoA. (R)-3-Hydroxybutanoyl-CoA <=> Crotonoyl-CoA + H2O (R03027, EC 4.2.1.55). Catalysed by 3-hydroxybutyryl-CoA dehydratase: LHU95_12040.
  (R)-3-Hydroxybutanoyl-CoA <=> Poly-beta-hydroxybutyrate. n (R)-3-Hydroxybutanoyl-CoA <=> Poly-beta-hydroxybutyrate + n CoA (R04254, EC 2.3.1.304). Catalysed by poly[(R)-3-hydroxyalkanoate] polymerase subunit PhaC: LHU95_02255, phaC (LHU95_07805).
  4-Hydroxybutanoic acid <=> Succinate semialdehyde. 4-Hydroxybutanoic acid + NAD+ <=> Succinate semialdehyde + NADH + H+ (R01644, EC 1.1.1.61). Catalysed by 4-hydroxybutyrate dehydrogenase: LHU95_09535.
  Maleic acid <=> Fumarate (R01087, EC 5.2.1.1). Catalysed by maleate isomerase: LHU95_02130, LHU95_04150, LHU95_04885, LHU95_09895, LHU95_18980.
  Vinylacetyl-CoA <=> Crotonoyl-CoA (R03031, EC 5.3.3.3). Catalysed by 4-hydroxybutyryl-CoA dehydratase / vinylacetyl-CoA-Delta-isomerase: LHU95_19065.
  2-Hydroxyglutarate <=> 2-Hydroxyglutaryl-CoA. Acetyl-CoA + 2-Hydroxyglutarate <=> Acetate + 2-Hydroxyglutaryl-CoA (R04000, EC 2.8.3.12). Catalysed by glutaconate CoA-transferase, subunit A: LHU95_08140; glutaconate CoA-transferase, subunit B: LHU95_08135.
  4-Hydroxybutyryl-CoA <=> Crotonoyl-CoA. 4-Hydroxybutyryl-CoA <=> Crotonoyl-CoA + H2O (R10782, EC 4.2.1.120). Catalysed by 4-hydroxybutyryl-CoA dehydratase / vinylacetyl-CoA-Delta-isomerase: LHU95_19065.

[Compounds on the reference map, across all species]
Pyruvate; Acetyl-CoA; L-Glutamate; 2-Oxoglutarate; Succinate; Succinyl-CoA; Fumarate; Methanol; Butanoyl-CoA; Acetoacetate; Acetone; Succinate semialdehyde; Butanoic acid; Acetoacetyl-CoA; 4-Aminobutanoate; (S)-3-Hydroxy-3-methylglutaryl-CoA; (R)-Malate; Diacetyl; (R)-Acetoin; Crotonoyl-CoA; 4-Hydroxybutanoic acid; (R)-3-Hydroxybutanoate; (S)-3-Hydroxybutanoyl-CoA; Maleic acid; Butanal; (S)-Acetoin; Propan-2-ol; Vinylacetyl-CoA; Glutaconyl-1-CoA; Butanoylphosphate; 2-Hydroxyglutarate; (R,R)-Butane-2,3-diol; (S,S)-Butane-2,3-diol; 2-Hydroxyglutaryl-CoA; (R)-3-Hydroxybutanoyl-CoA; (R)-3-((R)-3-Hydroxybutanoyloxy)butanoate; (S)-2-Acetolactate; 1-Butanol; Poly-beta-hydroxybutyrate; 3-Butynoate; 3-Butyn-1-al; 3-Butyn-1-ol; 4-Hydroxybutyryl-CoA; Methyl acetate; meso-2,3-Butanediol; Propane; Butane

[Related pathways]
  Glycolysis / Gluconeogenesis; Citrate cycle (TCA cycle); Alanine, aspartate and glutamate metabolism; Arginine and proline metabolism; Pyruvate metabolism; Vitamin B6 metabolism
